One subsystem of AGORA2 Shigella sonnei FDAARGOS 71, a genome-scale metabolic model of Shigella sonnei FDAARGOS 71, version 2.01: 189 reactions and 100 genes.

1. Demand for ATP, Cytosolic
   ATP + Water => ADP + proton + hydrogenphosphate  (cytosol)

2. DNA replication
   => DNA replication  (cytosol)
   Genes: Shigella_sonnei_FDAARGOS_71__.RAST.CDS.2214 and Shigella_sonnei_FDAARGOS_71__.RAST.CDS.3030 and unknown gene and Shigella_sonnei_FDAARGOS_71__.RAST.CDS.1077 and Shigella_sonnei_FDAARGOS_71__.RAST.CDS.1936 and Shigella_sonnei_FDAARGOS_71__.RAST.CDS.325 and Shigella_sonnei_FDAARGOS_71__.RAST.CDS.4641 and Shigella_sonnei_FDAARGOS_71__.RAST.CDS.1562 and unknown genes and Shigella_sonnei_FDAARGOS_71__.RAST.CDS.1038 and Shigella_sonnei_FDAARGOS_71__.RAST.CDS.1030 and Shigella_sonnei_FDAARGOS_71__.RAST.CDS.2072 and unknown genes and Shigella_sonnei_FDAARGOS_71__.RAST.CDS.87 and Shigella_sonnei_FDAARGOS_71__.RAST.CDS.2761 and unknown gene and Shigella_sonnei_FDAARGOS_71__.RAST.CDS.1564 and Shigella_sonnei_FDAARGOS_71__.RAST.CDS.3176 and Shigella_sonnei_FDAARGOS_71__.RAST.CDS.1565 and Shigella_sonnei_FDAARGOS_71__.RAST.CDS.3745 and unknown gene

3. Protein biosynthesis
   => Protein biosynthesis  (cytosol)
   Genes: Shigella_sonnei_FDAARGOS_71__.RAST.CDS.1566 and Shigella_sonnei_FDAARGOS_71__.RAST.CDS.1222 and Shigella_sonnei_FDAARGOS_71__.RAST.CDS.1361 and unknown gene and Shigella_sonnei_FDAARGOS_71__.RAST.CDS.1331 and Shigella_sonnei_FDAARGOS_71__.RAST.CDS.428 and Shigella_sonnei_FDAARGOS_71__.RAST.CDS.1342 and Shigella_sonnei_FDAARGOS_71__.RAST.CDS.1333 and Shigella_sonnei_FDAARGOS_71__.RAST.CDS.1349 and Shigella_sonnei_FDAARGOS_71__.RAST.CDS.2583 and Shigella_sonnei_FDAARGOS_71__.RAST.CDS.4115 and Shigella_sonnei_FDAARGOS_71__.RAST.CDS.1347 and Shigella_sonnei_FDAARGOS_71__.RAST.CDS.1327 and Shigella_sonnei_FDAARGOS_71__.RAST.CDS.3880 and Shigella_sonnei_FDAARGOS_71__.RAST.CDS.2124 and Shigella_sonnei_FDAARGOS_71__.RAST.CDS.1332 and Shigella_sonnei_FDAARGOS_71__.RAST.CDS.3735 and Shigella_sonnei_FDAARGOS_71__.RAST.CDS.3925 and Shigella_sonnei_FDAARGOS_71__.RAST.CDS.1346 and Shigella_sonnei_FDAARGOS_71__.RAST.CDS.4109 and Shigella_sonnei_FDAARGOS_71__.RAST.CDS.1328 and Shigella_sonnei_FDAARGOS_71__.RAST.CDS.2581 and Shigella_sonnei_FDAARGOS_71__.RAST.CDS.1696 and Shigella_sonnei_FDAARGOS_71__.RAST.CDS.1336 and Shigella_sonnei_FDAARGOS_71__.RAST.CDS.1323 and Shigella_sonnei_FDAARGOS_71__.RAST.CDS.1338 and Shigella_sonnei_FDAARGOS_71__.RAST.CDS.1695 and Shigella_sonnei_FDAARGOS_71__.RAST.CDS.4114 and unknown gene and Shigella_sonnei_FDAARGOS_71__.RAST.CDS.1350 and Shigella_sonnei_FDAARGOS_71__.RAST.CDS.607 and Shigella_sonnei_FDAARGOS_71__.RAST.CDS.2745 and Shigella_sonnei_FDAARGOS_71__.RAST.CDS.1201 and Shigella_sonnei_FDAARGOS_71__.RAST.CDS.4193 and Shigella_sonnei_FDAARGOS_71__.RAST.CDS.1761 and Shigella_sonnei_FDAARGOS_71__.RAST.CDS.1339 and unknown gene and Shigella_sonnei_FDAARGOS_71__.RAST.CDS.1334 and Shigella_sonnei_FDAARGOS_71__.RAST.CDS.3496 and Shigella_sonnei_FDAARGOS_71__.RAST.CDS.1341 and Shigella_sonnei_FDAARGOS_71__.RAST.CDS.2122 and Shigella_sonnei_FDAARGOS_71__.RAST.CDS.1316 and Shigella_sonnei_FDAARGOS_71__.RAST.CDS.680 and Shigella_sonnei_FDAARGOS_71__.RAST.CDS.3178 and Shigella_sonnei_FDAARGOS_71__.RAST.CDS.1325 and unknown gene and Shigella_sonnei_FDAARGOS_71__.RAST.CDS.319 and Shigella_sonnei_FDAARGOS_71__.RAST.CDS.1345 and Shigella_sonnei_FDAARGOS_71__.RAST.CDS.4111 and Shigella_sonnei_FDAARGOS_71__.RAST.CDS.1221 and Shigella_sonnei_FDAARGOS_71__.RAST.CDS.1326 and Shigella_sonnei_FDAARGOS_71__.RAST.CDS.4112 and Shigella_sonnei_FDAARGOS_71__.RAST.CDS.3539 and Shigella_sonnei_FDAARGOS_71__.RAST.CDS.2123 and Shigella_sonnei_FDAARGOS_71__.RAST.CDS.2373 and Shigella_sonnei_FDAARGOS_71__.RAST.CDS.1337 and Shigella_sonnei_FDAARGOS_71__.RAST.CDS.2073 and Shigella_sonnei_FDAARGOS_71__.RAST.CDS.1760 and (Shigella_sonnei_FDAARGOS_71__.RAST.CDS.2288 or Shigella_sonnei_FDAARGOS_71__.RAST.CDS.905) and Shigella_sonnei_FDAARGOS_71__.RAST.CDS.1076 and Shigella_sonnei_FDAARGOS_71__.RAST.CDS.1407 and Shigella_sonnei_FDAARGOS_71__.RAST.CDS.4971 and Shigella_sonnei_FDAARGOS_71__.RAST.CDS.1261 and Shigella_sonnei_FDAARGOS_71__.RAST.CDS.1335 and Shigella_sonnei_FDAARGOS_71__.RAST.CDS.1348 and Shigella_sonnei_FDAARGOS_71__.RAST.CDS.1330 and Shigella_sonnei_FDAARGOS_71__.RAST.CDS.1340 and Shigella_sonnei_FDAARGOS_71__.RAST.CDS.2433 and Shigella_sonnei_FDAARGOS_71__.RAST.CDS.610 and Shigella_sonnei_FDAARGOS_71__.RAST.CDS.3066 and Shigella_sonnei_FDAARGOS_71__.RAST.CDS.2372 and Shigella_sonnei_FDAARGOS_71__.RAST.CDS.1360 and Shigella_sonnei_FDAARGOS_71__.RAST.CDS.2370 and Shigella_sonnei_FDAARGOS_71__.RAST.CDS.2766 and Shigella_sonnei_FDAARGOS_71__.RAST.CDS.1343 and Shigella_sonnei_FDAARGOS_71__.RAST.CDS.1262 and Shigella_sonnei_FDAARGOS_71__.RAST.CDS.1344

4. RNA transcription
   => RNA transcription  (cytosol)
   Genes: Shigella_sonnei_FDAARGOS_71__.RAST.CDS.1078 and Shigella_sonnei_FDAARGOS_71__.RAST.CDS.2125 and unknown gene and Shigella_sonnei_FDAARGOS_71__.RAST.CDS.1205 and Shigella_sonnei_FDAARGOS_71__.RAST.CDS.1567 and Shigella_sonnei_FDAARGOS_71__.RAST.CDS.1324 and Shigella_sonnei_FDAARGOS_71__.RAST.CDS.1066 and unknown genes and Shigella_sonnei_FDAARGOS_71__.RAST.CDS.536 and Shigella_sonnei_FDAARGOS_71__.RAST.CDS.189 and Shigella_sonnei_FDAARGOS_71__.RAST.CDS.608 and Shigella_sonnei_FDAARGOS_71__.RAST.CDS.2126

Boundary reactions, cytosol, leaves the system: 4-Hydroxy-benzyl alcohol; 5-deoxyribose; 5-Methylthio-D-ribose; Hydroquinone.

Boundary reactions, cytosol, both ways: 4,5-dihydroxy-2,3-pentanedione; Produced biomass.

Boundary reactions, extracellular space, both ways: 1,5-Diaminopentane; meso-2,6-Diaminoheptanedioate; 2-Dehydro-3-deoxy-D-gluconate; (3,4-dihydroxyphenyl)acetate; 3-Hydroxyphenylacetate; 4-Aminobutanoate; L-cysteate(1-); Acetate; Acetoacetate; Acetaldehyde; N-acetyl-D-glucosamine; N-acetylneuraminate; Adenine; Adenosine; Adenosylcobalamin; 2-Oxoglutarate; D-alanine; L-alanine; L-alanyl-L-aspartate; L-alanyl-L-glutamine; L-alanyl-L-glutamate; L-alanylglycine; L-alanyl-L-histidine; L-alanyl-L-leucine; L-alanyl-L-threonine; L-arabinose; Arbutin; L-arginine; arsenite; arsenate; L-aspartate; Butyrate; butanesulfonate; benzoate; Benzamide; calcium(2+); Cob(I)alamin; Cob(II)alamin; Cadmium; L-cysteinylglycine; Choline; Citrate; Chloride; Carbon dioxide; Co2+; L-Carnitine; crotonobetaine; Cu2+; L-cysteine; Cytidine; 2-deoxyadenosine; Deoxycytidine; Deoxyguanosine; 2,3-dihydroxicinnamic acid; 3-(2,3-Dihydroxyphenyl)propanoate; Deoxyinosine; 2-deoxy-D-ribose; Deoxyuridine; Ethanolamine; ethanesulfonate; Ethanol; Fe2+; Fe3+; Ferrichrome; Formate; D-Fructose; L-Fucose 1-phosphate; Fumarate; D-Glucose 6-phosphate; D-Galactose; D-Galactarate; D-Galactonate; galactitol; D-Galacturonate; D-Glucosamine; gamma-butyrobetaine; glycolaldehyde; D-glucose; D-gluconate; D-glucarate(2-); D-glucuronate; L-glutamine; L-glutamate; Glycine; Glycyl-L-asparagine; Glycyl-L-aspartate; glycine betaine; Glycerol; Glycerol 3-phosphate; Gly-Cys; Glycyl-L-glutamine; Glycyl-L-glutamate; Glycylleucine; Glycyl-L-methionine; Glycylphenylalanine; Glycylproline; Glycyl-L-tyrosine; Guanosine; proton; Water; Hexadecanoate (n-C16:0); hexanesulfonate; Hg2+; L-histidine; Hypoxanthine; L-Idonate; L-isoleucine; Inosine; Isethionic acid; potassium; D-lactate; L-lactate; Lactose; L-leucine; L-lysine; L-malate; Maltose; Maltohexaose; maltotriose; D-Mannose; D-Mannose 6-phosphate; mannotriose (beta-1,4); Melibiose; D-Methionine; L-methionine; L-methionyl-L-alanine; L-methionine-R-sulfoxide; L-Methionine Sulfoxide; magnesium; Mn2+; D-Mannitol; 3-(n-Morpholino)Propanesulfonic Acid; Menaquinone 8; methanesulfonate; Sodium; Ammonium; NMN; O2; octadecanoate (n-C18:0); Ornithine; Lead; L-phenylalanine; Protoheme; hydrogenphosphate; (R)-Pantothenate; Diphosphate; Phenylpropanoate; L-proline; Putrescine; Ubiquinone-8.

Boundary reactions, extracellular space, both ways: Raffinose; D-ribose; L-Rhamnose; Salicin; D-glucitol; D-serine; L-serine; Siroheme; sulfate; Spermidine; Stachyose; Succinate; Sucrose; sulfoacetate; Taurine; Thiamin; L-threonine; Thymidine; Trehalose; L-tryptophan; thiosulfate(2-); tetradecanoate (n-C14:0); L-tyrosine; uracil; Uridine; L-valine; Xanthine; aldehydo-D-xylose; Zinc.

Subsystem: Exchange/demand reaction